Organism: Gossypium hirsutum
Source: MapMan bin assignment (PLAZA 5.0)

Genes assigned to this bin (51):
Gohir.A01G036700 Gohir.A01G073700 Gohir.A01G094300 Gohir.A01G094400 Gohir.A01G192600 Gohir.A02G179100 Gohir.A03G016500 Gohir.A04G004200 Gohir.A04G022500 Gohir.A05G167600 Gohir.A05G218500 Gohir.A07G126500 Gohir.A07G172732 Gohir.A08G082800 Gohir.A08G118200 Gohir.A09G047800 Gohir.A10G016600 Gohir.A11G005600 Gohir.A11G206600 Gohir.A11G257100 Gohir.A11G264900 Gohir.A11G271000 Gohir.A11G295600 Gohir.A12G085600 Gohir.A12G228300
Gohir.A13G110800 Gohir.D01G024000 Gohir.D01G060300 Gohir.D01G078800 Gohir.D01G078900 Gohir.D01G177200 Gohir.D03G000600 Gohir.D03G151400 Gohir.D05G170600 Gohir.D05G221200 Gohir.D05G364900 Gohir.D05G385900 Gohir.D07G130600 Gohir.D08G092200 Gohir.D08G139200 Gohir.D09G049000 Gohir.D10G016700 Gohir.D11G004700 Gohir.D11G217000 Gohir.D11G267000 Gohir.D11G275100 Gohir.D11G281200 Gohir.D11G311300 Gohir.D12G083700 Gohir.D12G230801
Gohir.D13G113600

MapMan bin: Cytoskeleton organisation > microtubular network > Kinesin microtubule-based motor protein activities > motor protein (Kinesin-14)
Identifier: 20.1.3.12
Parent bin: Cytoskeleton organisation > microtubular network > Kinesin microtubule-based motor protein activities
